# beta-Alanine metabolism - Acidithiobacillus caldus ATCC 51756
KEGG pathway acz00410
Organism: Acidithiobacillus caldus ATCC 51756 (Prokaryotes > Bacteria > other Pseudomonadota > Acidithiobacillus)
Genes are placed on KEGG's reference pathway by orthology. The organism may not use every step.
Class: Metabolism > Metabolism of other amino acids

Reactions
  beta-Alanine => Pantothenate. ATP + (R)-Pantoate + beta-Alanine <=> AMP + Diphosphate + Pantothenate (R02473, EC 6.3.2.1). Catalysed by pantoate--beta-alanine ligase: Acaty_c1277.
  L-Aspartate => beta-Alanine. L-Aspartate <=> beta-Alanine + CO2 (R00489, EC 4.1.1.11, 4.1.1.15). Catalysed by aspartate 1-decarboxylase: Acaty_c2566; glutamate decarboxylase: Acaty_c1425.

Compounds on the reference map, across all species
Acetyl-CoA; L-Aspartate; Malonyl-CoA; beta-Alanine; Propanoyl-CoA; Uracil; L-Histidine; 3-Oxopropanoate; Spermidine; 4-Aminobutanoate; Malonate; Carnosine; 5,6-Dihydrouracil; 4-Aminobutyraldehyde; Spermine; Propynoate; Pantothenate; Propenoyl-CoA; 1,3-Diaminopropane; 3-Hydroxypropanoate; N-Acetyl-beta-alanine; beta-Alanyl-N(pi)-methyl-L-histidine; beta-Alanyl-CoA; 3-Ureidopropionate; D-4'-Phosphopantothenate; Quinolinate; beta-Alanyl-L-arginine; beta-Alanyl-L-lysine; 3-Aminopropanal; 3-Hydroxypropionyl-CoA; beta-Nitropropanoate; 3-Aminopropiononitrile

Related pathways
  Fatty acid biosynthesis; Pyrimidine metabolism; Alanine, aspartate and glutamate metabolism; Arginine and proline metabolism; Propanoate metabolism; Pantothenate and CoA biosynthesis
